Tyrosine metabolism in Leptospira noguchii serovar Panama str CZ214
Subsystem of EMBL GEMs Leptospira noguchii serovar Panama str CZ214, a genome-scale metabolic model of Leptospira noguchii serovar Panama str CZ214. It holds 3 reactions and 1 gene.
The model file names no subsystems; reactions are grouped by the subsystem or pathway that their identifiers have in BiGG, VMH, KEGG or MetaCyc, so a group may be only a fragment of its pathway.

- H2O + NAD+ + 2-Hydroxy-5-carboxymethylmuconate-Semialdehyde -> 2 H+ + NADH + 5-Carboxymethyl-2-hydroxymuconate in the cytosol. 4 carboxy 2 hydroxymuconate 6 semialdehyde dehydrogenase (EC 1.2.1.60), no gene assigned.
- 5-Carboxymethyl-2-hydroxymuconate -> 5-Carboxy-2-oxohept-3-enedioate in the cytosol. 5 carboxymethyl 2 hydroxymuconate delta isomerase (EC 5.3.3.10), no gene assigned.
- 2-Hydroxyhepta-2-4-dienedioate <-> 2-Oxohept-3-ene-1,7-dioate in the cytosol. 2-hydroxyhepta-2,4-diene-1,7-dioate isomerase, encoded by WP_020980820.1.